A KEGG organism pathway
Organism: Streptomyces cyaneochromogenes (Prokaryotes > Bacteria > Actinomycetota > Streptomyces)
Projected from a reference pathway through KEGG orthologs, so not all of it need apply to this organism.

Reaction sequence 1 (genes listed for only part of it)
Step 1: GTP => 2,5-Diamino-6-(5-phospho-D-ribosylamino)pyrimidin-4(3H)-one. GTP + 4 H2O <=> Formate + 2,5-Diamino-6-(5-phospho-D-ribosylamino)pyrimidin-4(3H)-one + 2 Orthophosphate (R00425, EC 3.5.4.25). Catalysed by GTP cyclohydrolase II: EJ357_21675, ribA (EJ357_39655); 3,4-dihydroxy 2-butanone 4-phosphate synthase / GTP cyclohydrolase II: EJ357_07990.
Step 2: 2,5-Diamino-6-(5-phospho-D-ribosylamino)pyrimidin-4(3H)-one => 5-Amino-6-(5'-phosphoribosylamino)uracil. Reaction R03459. No gene is listed for this step.
Step 3: 5-Amino-6-(5'-phosphoribosylamino)uracil => 5-Amino-6-(5'-phospho-D-ribitylamino)uracil. Reaction R03458. No gene is listed for this step.
Step 4: 5-Amino-6-(5'-phospho-D-ribitylamino)uracil => 5-Amino-6-(1-D-ribitylamino)uracil. Reaction R07280. No gene is listed for this step.
Step 5: New starting compound: D-Ribulose 5-phosphate => L-3,4-Dihydroxybutan-2-one 4-phosphate. D-Ribulose 5-phosphate <=> L-3,4-Dihydroxybutan-2-one 4-phosphate + Formate (R07281, EC 4.1.99.12). Catalysed by 3,4-dihydroxy 2-butanone 4-phosphate synthase / GTP cyclohydrolase II: EJ357_07990.
Step 6: 5-Amino-6-(1-D-ribitylamino)uracil + L-3,4-Dihydroxybutan-2-one 4-phosphate => 6,7-Dimethyl-8-(D-ribityl)lumazine. 5-Amino-6-(1-D-ribitylamino)uracil + L-3,4-Dihydroxybutan-2-one 4-phosphate <=> 6,7-Dimethyl-8-(D-ribityl)lumazine + 2 H2O + Orthophosphate (R04457, EC 2.5.1.78). Catalysed by 6,7-dimethyl-8-ribityllumazine synthase: EJ357_07985.
Step 7: 6,7-Dimethyl-8-(D-ribityl)lumazine => Riboflavin. 2 6,7-Dimethyl-8-(D-ribityl)lumazine <=> Riboflavin + 5-Amino-6-(1-D-ribitylamino)uracil (R00066, EC 2.5.1.9). Catalysed by riboflavin synthase: EJ357_08000.
Step 8: Riboflavin => FMN. ATP + Riboflavin <=> ADP + FMN (R00549, EC 2.7.1.26). Catalysed by riboflavin kinase / FMN adenylyltransferase: EJ357_33540.
Step 9: FMN => FAD. ATP + FMN <=> Diphosphate + FAD (R00161, EC 2.7.7.2). Catalysed by riboflavin kinase / FMN adenylyltransferase: EJ357_33540.

Further reactions
- Dimethylallyl phosphate + Reduced FMN => Prenylated FMNH2. Dimethylallyl phosphate + Reduced FMN <=> Prenylated FMNH2 + Orthophosphate (R11225, EC 2.5.1.129). Catalysed by flavin prenyltransferase: EJ357_26885.
- FMN => Reduced FMN. Reduced FMN + NADP+ <=> FMN + NADPH + H+ (R05706, EC 1.5.1.38). Catalysed by FMN reductase: EJ357_26645, ssuE (EJ357_41470).

This pathway is Riboflavin metabolism - Streptomyces cyaneochromogenes.
KEGG pathway scya00740
Class: Metabolism > Metabolism of cofactors and vitamins
